Amino acid metabolism > biosynthesis > glutamate family > glutamate-derived amino acids > arginine > argininosuccinate lyase
Chenopodium quinoa, MapMan bin assignment (PLAZA 5.0)

Identifier: 4.1.1.1.2.4
Parent bin: Amino acid metabolism > biosynthesis > glutamate family > glutamate-derived amino acids > arginine

Genes assigned to this bin (2):
- LOC110737108 (argininosuccinate lyase, chloroplastic-like)
- AUR62004928
